AMP biosynthesis via de novo pathway in Desulfosporosinus hippei DSM 8344

Class: Purine metabolism. Proteins placed by automatic annotation (unreviewed entries).

Sub-pathway: AMP from IMP
Step 1 of 2: adenylosuccinate synthase (EC 6.3.4.4). Genes: purA (SAMN05443529_10425, A0A1G7V7B2), purA (SAMN05443529_106129, A0A1G7X5J7)
  IMP + L-aspartate + GTP = N(6)-(1,2-dicarboxyethyl)-AMP + GDP + phosphate + 2 H(+) [RHEA:15753]
Step 2 of 2: adenylosuccinate lyase (EC 4.3.2.2). Genes: SAMN05443529_102257 (A0A1G7TJE0), SAMN05443529_106128 (A0A1G7X5D8)
  (2S)-2-[5-amino-1-(5-phospho-beta-D-ribosyl)imidazole-4-carboxamido]succinate = 5-amino-1-(5-phospho-beta-D-ribosyl)imidazole-4-carboxamide + fumarate [RHEA:23920]
  N(6)-(1,2-dicarboxyethyl)-AMP = fumarate + AMP [RHEA:16853]
